5-phospho-alpha-D-ribose 1-diphosphate biosynthesis in Dictyoglomus turgidum DSM 6724

Class: Metabolic intermediate biosynthesis. Proteins placed by automatic annotation (unreviewed entries).

Sub-pathway: 5-phospho-alpha-D-ribose 1-diphosphate from D-ribose 5-phosphate (route I)
Step 1 of 1: ribose-phosphate diphosphokinase (EC 2.7.6.1). Genes: prs (Dtur_0783, B8DZY1)
  D-ribose 5-phosphate + ATP = 5-phospho-alpha-D-ribose 1-diphosphate + AMP + H(+) [RHEA:15609]
